Regulon: Medtr5g015340 targets
Species: Medicago truncatula
Database: PlantRegMap
Method: promoter motif matches that lie in conserved elements or pass the FunTFBS conservation filter

Targets with a functional binding site (FunTFBS) (9):
Medtr2g438110, Medtr1g009900, Medtr1g094085, Medtr6g042905, Medtr3g087780, Medtr1g111980, Medtr8g446850, Medtr2g063480, Medtr3g117490

Targets with a motif in a conserved element (45):
Medtr1g026710, Medtr1g050935, Medtr1g051210, Medtr1g052385, Medtr1g074310, Medtr1g096430, Medtr1g104840, Medtr2g006340, Medtr2g065740, Medtr2g070140, Medtr2g085200, Medtr2g099740, Medtr3g071120, Medtr3g082900, Medtr3g093220, Medtr3g099180, Medtr4g035655, Medtr4g050150, Medtr4g113625, Medtr4g117510, Medtr5g010860, Medtr5g029470, Medtr5g032810, Medtr5g068180, Medtr5g090090,
Medtr6g023190, Medtr6g039280, Medtr6g045563, Medtr6g478120, Medtr7g013380, Medtr7g016600, Medtr7g034335, Medtr7g078175, Medtr7g078820, Medtr7g080460, Medtr7g107170, Medtr8g007070, Medtr8g015250, Medtr8g026860, Medtr8g027905, Medtr8g070015, Medtr8g076510, Medtr8g088270, Medtr8g098860, Medtr8g104390
